ABC transporters - Nitratireductor kimnyeongensis
KEGG pathway nki02010
Organism: Nitratireductor kimnyeongensis (Prokaryotes > Bacteria > Alphaproteobacteria > Nitratireductor)
Projected from a reference pathway through KEGG orthologs, so not all of it need apply to this organism.
Only part of this genome's gene assignments is listed here.
Class: Environmental Information Processing > Membrane transport

## Interactions and regulation (reference wiring, genes placed by orthology)
  Orthophosphate is linked to the complex of pstB + pstA + pstC (relation type not given).
  Orthophosphoric monoester is linked to the complex of KW403_13475 [phnC] + phnE (relation type not given).
  Lipopolysaccharide is linked to KW403_13130 [wzm] (relation type not given).
  Spermidine/Putrescine is linked to the complex of KW403_18550 [potB] + KW403_13625 [potD] (relation type not given).
  Thiamine is linked to the complex of thiQ + thiP (relation type not given).
  Fe3+ is linked to the complex of KW403_11670 [afuB] + KW403_19195 [afuA] (relation type not given).
  Molybdate is linked to the complex of modC + modB + modA (relation type not given).
  L-Amino acid is linked to KW403_15635 [aapM] (relation type not given).
  Putrescine is linked to KW403_11935 [potI] (relation type not given).
  Lipopolysaccharide is linked to the complex of lptB + lptG (relation type not given).
  Heme is linked to the complex of ccmA + ccmB (relation type not given).
  Maltose/Maltodextrin is linked to ugpC/KW403_04340 [malK] (relation type not given).
  Betaine/Choline/L-Proline is linked to the complex of KW403_16150 [proW] + proX (relation type not given).
  Galactose oligosaccharide/Cyclomaltodextrin/Maltodextrin is linked to ugpC/KW403_04340 [malK] (relation type not given).
  L-Valine/L-Leucine/L-Isoleucine is linked to the complex of KW403_05195 [livF] + KW403_05905 [livG]/KW403_11700 [livG] + KW403_04080 [livK] group (KW403_04080 [livK], KW403_05215 [livK], KW403_07235 [livK], KW403_11705 [livK], KW403_18825 [livK]) (relation type not given).
  Melibiose/Raffinose/Isomaltotriose is linked to the complex of ugpC + KW403_04330 [msmG] (relation type not given).
  Mannitol/D-Sorbitol is linked to ugpC/KW403_04340 [malK] (relation type not given).
  Sucrose/Maltose/alpha,alpha-Trehalose is linked to ugpC (relation type not given).
  Oligopeptide is linked to oppB (relation type not given).
  Dipeptide/Heme/5-Aminolevulinate is linked to KW403_09015 [dppA] (relation type not given).
  alpha,alpha-Trehalose/Maltose is linked to KW403_04340 [malK] (relation type not given).
  Cellobiose is linked to ugpC (relation type not given).
  alpha-1,5-L-Arabinobiose/alpha-1,5-L-Arabinotriose/alpha-1,5-L-Arabinotetraose is linked to ugpC (relation type not given).
  Chitobiose is linked to ugpC (relation type not given).
  D-Glucose/D-Mannose is linked to ugpC (relation type not given).
  Zinc cation is linked to znuB (relation type not given).
  L-Arabinose is linked to the complex of araG + araH (relation type not given).
  AI-2/D-Ribose/D-Xylose is linked to the complex of KW403_04705 [rbsC]/KW403_07540 [rbsC] + KW403_04695 [rbsB] (relation type not given).
  sn-Glycerol 3-phosphate is linked to KW403_18145 [ugpC] (relation type not given).
  Glycerol is linked to KW403_17685 [glpT] (relation type not given).

## Genes
  KW403_05905: ATP-binding cassette domain-containing protein [K01995]
  KW403_11700: branched-chain amino acid ABC transporter ATP-binding protein/permease [K01995]
  KW403_05195: ABC transporter ATP-binding protein [K01996]
  KW403_04080: ABC transporter substrate-binding protein [K01999]
  KW403_05215: ABC transporter substrate-binding protein [K01999]
  KW403_07235: ABC transporter substrate-binding protein [K01999]
  KW403_11705: ABC transporter substrate-binding protein [K01999]
  KW403_18825: ABC transporter substrate-binding protein [K01999]
  KW403_16150: proline/glycine betaine ABC transporter permease [K02001]
  proX (KW403_16155): glycine betaine/L-proline ABC transporter substrate-binding protein ProX [K02002]
  KW403_11670: iron ABC transporter permease [K02011]
  KW403_19195: ABC transporter substrate-binding protein [K02012]
  modC (KW403_03830): molybdate transport system ATP-binding protein [K02017; EC 7.3.2.5]
  modB (KW403_03825): molybdate transport system permease protein [K02018]
  modA (KW403_03820): molybdate transport system substrate-binding protein [K02020]
  pstB (KW403_06265): phosphate transport system ATP-binding protein [K02036; EC 7.3.2.1]
  pstC (KW403_06275): phosphate transport system permease protein [K02037]
  pstA (KW403_06270): phosphate transport system permease protein [K02038]
  KW403_13475: ATP-binding cassette domain-containing protein [K02041; EC 7.3.2.2]
  phnE (KW403_10665): phosphonate transport system permease protein [K02042]
  phnE (KW403_10670): phosphonate transport system permease protein [K02042]
  phnE (KW403_13470): phosphonate transport system permease protein [K02042]
  phnE (KW403_19235): phosphonate transport system permease protein [K02042]
  phnE (KW403_19240): phosphonate transport system permease protein [K02042]
  thiQ (KW403_05765): thiamine transport system ATP-binding protein [K02062; EC 7.6.2.15]
  thiP (KW403_05760): thiamine transport system permease protein [K02063]
  ccmA (KW403_07725): heme exporter protein A [K02193; EC 7.6.2.5]
  ccmB (KW403_07720): heme exporter protein B [K02194]
  ccmD (KW403_07710): heme exporter protein D [K02196]
  KW403_18145: sn-glycerol-3-phosphate import ATP-binding protein UgpC [K05816; EC 7.6.2.10]
  lptB (KW403_10465): lipopolysaccharide export system ATP-binding protein [K06861; EC 7.5.2.5]
  KW403_13130: ABC transporter permease [K09690]
  KW403_05075: ABC transporter permease [K09811]
  ftsE (KW403_05070): cell division transport system ATP-binding protein [K09812]
  znuB (KW403_10315): zinc transport system permease protein [K09816]
  KW403_15635: amino acid ABC transporter permease [K09971]
  KW403_04340: ABC transporter ATP-binding protein [K10111; EC 7.5.2.-]
  ugpC (KW403_07355): multiple sugar transport system ATP-binding protein [K10112; EC 7.5.2.-]
  ugpC (KW403_07510): multiple sugar transport system ATP-binding protein [K10112; EC 7.5.2.-]
  ugpC (KW403_09305): multiple sugar transport system ATP-binding protein [K10112; EC 7.5.2.-]
  ugpC (KW403_16745): multiple sugar transport system ATP-binding protein [K10112; EC 7.5.2.-]
  ugpC (KW403_18165): multiple sugar transport system ATP-binding protein [K10112; EC 7.5.2.-]
  ugpC (KW403_18220): multiple sugar transport system ATP-binding protein [K10112; EC 7.5.2.-]
  ugpC (KW403_18660): multiple sugar transport system ATP-binding protein [K10112; EC 7.5.2.-]
  KW403_04330: carbohydrate ABC transporter permease [K10119]
  ugpC (KW403_03455): alpha-glucoside transport system ATP-binding protein [K10235]
  KW403_04695: substrate-binding domain-containing protein [K10439]
  KW403_04705: ABC transporter permease [K10440]
  KW403_07540: ABC transporter permease [K10440]
  araH (KW403_03320): L-arabinose transport system permease protein [K10538]
  araG (KW403_03325): L-arabinose transport system ATP-binding protein [K10539; EC 7.5.2.12]
  KW403_17520: peptidase domain-containing ABC transporter [K11004]
  KW403_13625: ABC transporter substrate-binding protein [K11069]
  KW403_18550: ABC transporter permease [K11071]
  KW403_11935: ABC transporter permease subunit [K11074]
  lptG (KW403_15305): lipopolysaccharide export system permease protein [K11720]
  KW403_09015: ABC transporter substrate-binding protein [K12368]
  KW403_09840: ABC transporter permease [K13895]
  KW403_09835: ABC transporter ATP-binding protein [K13896]
  oppB (KW403_08950): oligopeptide transport system permease protein [K15581]
  cydD (KW403_09530): ATP-binding cassette, subfamily C, bacterial CydD [K16013]
  KW403_17685: ABC transporter ATP-binding protein [K17325]
